Minicystis-rosea (paromita98/RECONSTRUCTION-OF-GENOME-SCALE-METABOLIC-MODEL): L-leucine degradation I
Organism: Minicystis rosea
11 reactions and 16 genes.

reaction | equation | compartment | EC | gene rule | PMID
rxn00806_c0: L-Leucine:2-oxoglutarate aminotransferase | 2-Oxoglutarate + L-Leucine ⇌ L-Glutamate + 4MOP | cytosol | 2.6.1.42 | - | -
rxn00903_c0: L-Valine:2-oxoglutarate aminotransferase | 2-Oxoglutarate + L-Valine ⇌ L-Glutamate + 3-Methyl-2-oxobutanoate | cytosol | 2.6.1.42 | - | -
rxn01575_c0: L-Isoleucine:2-oxoglutarate aminotransferase | 2-Oxoglutarate + L-Isoleucine ⇌ L-Glutamate + 3MOP | cytosol | 2.6.1.42 | - | -
rxn02269_c0: (S)-3-methyl-2-oxopentanoate:NAD+ 2-oxidoreductase (CoA-methylbutanoylating) | NAD + CoA + 3MOP → CO2 + NADH + 2-Methylbutyryl-CoA | cytosol | 1.2.1.25 | NZ_CP016211_1_259446_260399 and (NZ_CP016211_1_260773_261744 or NZ_CP016211_1_3403558_3402611) | -
rxn00899_c0: 3-methyl-2-oxobutanoate:NAD+ oxidoreductase (CoA-mehtylpropanoylating) | NAD + CoA + 3-Methyl-2-oxobutanoate → CO2 + NADH + Isobutyryl-CoA | cytosol | 1.2.1.25 | NZ_CP016211_1_259446_260399 and (NZ_CP016211_1_260773_261744 or NZ_CP016211_1_3403558_3402611) | -
rxn01207_c0: 4-methyl-2-oxopentanoate:NAD+ oxidoreductase (CoA-mehtylpropanoylating) | NAD + CoA + 4MOP → CO2 + NADH + Isovaleryl-CoA | cytosol | 1.2.1.25 | NZ_CP016211_1_259446_260399 and (NZ_CP016211_1_260773_261744 or NZ_CP016211_1_3403558_3402611) | -
rxn02866_c0: 3-Methylbutanoyl-CoA:(acceptor) 2,3-oxidoreductase | H+ + FAD + Isovaleryl-CoA → FADH2 + Dimethylacryloyl-CoA | cytosol | 1.3.8.4 | (NZ_CP016211_1_11441501_11442628 or NZ_CP016211_1_12903599_12902478 or NZ_CP016211_1_13009530_13008382 or NZ_CP016211_1_13296540_13297664 or NZ_CP016211_1_2004133_2005251) and NZ_CP016211_1_11996692_11995568 | -
rxn02889_c0: 3-Methylcrotonoyl-CoA:carbon-dioxide ligase (ADP-forming) | ATP + H2CO3 + Dimethylacryloyl-CoA → H+ + ADP + Phosphate + 3-Methylglutaconyl-CoA | cytosol | 6.4.1.4 | (NZ_CP016211_1_14590017_14588503 or NZ_CP016211_1_15134950_15133595) and (NZ_CP016211_1_15050100_15052112 or NZ_CP016211_1_2049668_2051005 or NZ_CP016211_1_6063235_6064614 or NZ_CP016211_1_7352299_7350905) | -
rxn01504_c0: (S)-3-Hydroxy-3-methylglutaryl-CoA hydro-lyase (trans-3-methylglutaconyl-CoA-forming) | HMG-CoA ⇌ H2O + 3-Methylglutaconyl-CoA | cytosol | 4.2.1.18 | - | -
rxn00991_c0: (S)-3-hydroxy-3-methylglutaryl-CoA acetoacetate-lyase (acetyl-CoA-forming) | HMG-CoA → Acetyl-CoA + Acetoacetate | cytosol | 4.1.3.4 | NZ_CP016211_1_1256027_1255158 | -
rxn07879_c0: 3-hydroxy-3-(4-methylpent-3-en-1-yl)glutaryl-CoA acetate-lyase (7-methyl-3-oxooct-6-enoyl-CoA-forming) | 3-Hydroxy-3-(4-methylpent-3-en-1-yl)glutaryl-CoA ⇌ Acetate + 7-Methyl-3-oxo-6-octenoyl-CoA | cytosol | 4.1.3.4 | NZ_CP016211_1_1256027_1255158 | -

Genes: NZ_CP016211_1_259446_260399, NZ_CP016211_1_260773_261744, NZ_CP016211_1_3403558_3402611, NZ_CP016211_1_1256027_1255158, NZ_CP016211_1_11441501_11442628, NZ_CP016211_1_12903599_12902478, NZ_CP016211_1_13009530_13008382, NZ_CP016211_1_13296540_13297664, NZ_CP016211_1_2004133_2005251, NZ_CP016211_1_11996692_11995568, NZ_CP016211_1_14590017_14588503, NZ_CP016211_1_15134950_15133595, NZ_CP016211_1_15050100_15052112, NZ_CP016211_1_2049668_2051005, NZ_CP016211_1_6063235_6064614, NZ_CP016211_1_7352299_7350905